MapMan bin: Coenzyme metabolism > NAD/NADP biosynthesis > Preiss-Handler salvage pathway
Species: Triticum dicoccoides
Database: MapMan bin assignment (PLAZA 5.0)
Identifier: 7.9.2
Parent bin: Coenzyme metabolism > NAD/NADP biosynthesis
Child terms with annotated genes: Coenzyme metabolism > NAD/NADP biosynthesis > Preiss-Handler salvage pathway > nicotinamidase (NIC) (3); Coenzyme metabolism > NAD/NADP biosynthesis > Preiss-Handler salvage pathway > nicotinate phosphoribosyltransferase (NAPRT) (4)

Coenzyme metabolism > NAD/NADP biosynthesis > Preiss-Handler salvage pathway > nicotinamidase (NIC) (3):
LOC119317050, LOC119368044, LOC119323799

Coenzyme metabolism > NAD/NADP biosynthesis > Preiss-Handler salvage pathway > nicotinate phosphoribosyltransferase (NAPRT) (4):
- LOC119287530 (nicotinate phosphoribosyltransferase 1-like)
- LOC119312709 (nicotinate phosphoribosyltransferase 1-like)
- TRIDC2AG043870
- TRIDC2BG046550
